Organism: Glycine max
Source: MapMan bin assignment (PLAZA 5.0)

Genes assigned to this bin (2):
- LOC100306167 (uncharacterized LOC100306167)
- LOC100500320 (mitochondrial pyruvate carrier 2-like)

MapMan bin: Lipid metabolism > fatty acid biosynthesis > citrate shuttle > MPC pyruvate carrier complex > component MPC2
Identifier: 5.1.1.5.2
Parent bin: Lipid metabolism > fatty acid biosynthesis > citrate shuttle > MPC pyruvate carrier complex
